Tetrahydrofolate interconversion in Simonsiella muelleri ATCC 29453

Class: One-carbon metabolism. Proteins placed by automatic annotation (unreviewed entries).

Member: glycine hydroxymethyltransferase (EC 2.1.2.1). Genes: glyA (HMPREF9021_02047, V9HK35)
  (6R)-5,10-methylene-5,6,7,8-tetrahydrofolate + glycine + H2O = (6S)-5,6,7,8-tetrahydrofolate + L-serine [RHEA:15481]
Member: methylenetetrahydrofolate reductase (NADH) (EC 1.5.1.54); methylenetetrahydrofolate reductase [NAD(P)H] (EC 1.5.1.20). Genes: HMPREF9021_01327 (V9H5T0)
  (6S)-5-methyl-5,6,7,8-tetrahydrofolate + NAD(+) = (6R)-5,10-methylene-5,6,7,8-tetrahydrofolate + NADH + H(+) [RHEA:19821]
Member: formate--tetrahydrofolate ligase (EC 6.3.4.3). Genes: fhs (HMPREF9021_01128, V9HM38)
  (6S)-5,6,7,8-tetrahydrofolate + formate + ATP = (6R)-10-formyltetrahydrofolate + ADP + phosphate [RHEA:20221]
Member: methenyltetrahydrofolate cyclohydrolase (EC 3.5.4.9); methylenetetrahydrofolate dehydrogenase (NADP(+)) (EC 1.5.1.5). Genes: folD (HMPREF9021_01730, V9H5N0)
  (6R)-5,10-methenyltetrahydrofolate + H2O = (6R)-10-formyltetrahydrofolate + H(+) [RHEA:23700]
  (6R)-5,10-methylene-5,6,7,8-tetrahydrofolate + NADP(+) = (6R)-5,10-methenyltetrahydrofolate + NADPH [RHEA:22812]
